Thiamine diphosphate biosynthesis in Theropithecus gelada

Class: Cofactor biosynthesis. Proteins placed by automatic annotation (unreviewed entries).

Sub-pathway: thiamine diphosphate from thiamine
Step 1 of 1. Genes: TPK1 (A0A8D2JUH1)
  thiamine + UTP = thiamine diphosphate + UMP + H(+) [RHEA:79423]

Not placed at a step:
Other members. Genes: TPK1 (A0A8D2E8M6)
